Organism: Archaeoglobus sulfaticallidus PM70-1. Proteins placed by automatic annotation (unreviewed entries).

Sub-pathway: L-histidine from 5-phospho-alpha-D-ribose 1-diphosphate
Step 1 of 9: ATP phosphoribosyltransferase (EC 2.4.2.17). Genes: Asulf_01873 (N0BDY6)
  1-(5-phospho-beta-D-ribosyl)-ATP + diphosphate = 5-phospho-alpha-D-ribose 1-diphosphate + ATP [RHEA:18473]
Step 3 of 9: phosphoribosyl-AMP cyclohydrolase (EC 3.5.4.19). Genes: hisI (Asulf_01010, N0BBQ2)
  1-(5-phospho-beta-D-ribosyl)-5'-AMP + H2O = 1-(5-phospho-beta-D-ribosyl)-5-[(5-phospho-beta-D-ribosylamino)methylideneamino]imidazole-4-carboxamide [RHEA:20049]
Step 4 of 9: 1-(5-phosphoribosyl)-5-[(5-phosphoribosylamino)methylideneamino]imidazole-4-carboxamide isomerase (EC 5.3.1.16). Genes: hisA (Asulf_00737, N0BJS5)
  1-(5-phospho-beta-D-ribosyl)-5-[(5-phospho-beta-D-ribosylamino)methylideneamino]imidazole-4-carboxamide = 5-[(5-phospho-1-deoxy-D-ribulos-1-ylimino)methylamino]-1-(5-phospho-beta-D-ribosyl)imidazole-4-carboxamide [RHEA:15469]
Step 5 of 9: imidazole glycerol-phosphate synthase (EC 4.3.2.10). Genes: hisF (Asulf_01291, N0BLZ8)
  5-[(5-phospho-1-deoxy-D-ribulos-1-ylimino)methylamino]-1-(5-phospho-beta-D-ribosyl)imidazole-4-carboxamide + L-glutamine = D-erythro-1-(imidazol-4-yl)glycerol 3-phosphate + 5-amino-1-(5-phospho-beta-D-ribosyl)imidazole-4-carboxamide + L-glutamate + H(+) [RHEA:24793]
Step 5 of 9: imidazole glycerol-phosphate synthase (EC 4.3.2.10); glutaminase (EC 3.5.1.2). Genes: hisH (Asulf_00426, N0BBS8)
  5-[(5-phospho-1-deoxy-D-ribulos-1-ylimino)methylamino]-1-(5-phospho-beta-D-ribosyl)imidazole-4-carboxamide + L-glutamine = D-erythro-1-(imidazol-4-yl)glycerol 3-phosphate + 5-amino-1-(5-phospho-beta-D-ribosyl)imidazole-4-carboxamide + L-glutamate + H(+) [RHEA:24793]
  L-glutamine + H2O = L-glutamate + NH4(+) [RHEA:15889]
Step 6 of 9: imidazoleglycerol-phosphate dehydratase (EC 4.2.1.19). Genes: hisB (Asulf_00736, N0BKL6)
  D-erythro-1-(imidazol-4-yl)glycerol 3-phosphate = 3-(imidazol-4-yl)-2-oxopropyl phosphate + H2O [RHEA:11040]
Step 7 of 9: histidinol-phosphate transaminase (EC 2.6.1.9). Genes: hisC (Asulf_00199, N0BB55), hisC (Asulf_02273, N0BPD6)
  L-histidinol phosphate + 2-oxoglutarate = 3-(imidazol-4-yl)-2-oxopropyl phosphate + L-glutamate [RHEA:23744]
Step 9 of 9: histidinol dehydrogenase (EC 1.1.1.23). Genes: hisD (Asulf_01591, N0BEY6)
  L-histidinol + 2 NAD(+) + H2O = L-histidine + 2 NADH + 3 H(+) [RHEA:20641]

Pathway: L-histidine biosynthesis (amino-acid biosynthesis) in Archaeoglobus sulfaticallidus PM70-1.
